Organism: Pseudooceanicola algae. Proteins placed by automatic annotation (unreviewed entries).

Sub-pathway: phosphatidylglycerol from CDP-diacylglycerol
Step 2 of 2: phosphatidylglycerophosphatase (EC 3.1.3.27). Genes: PSAL_009990 (A0A418SEI5)
  a 1,2-diacyl-sn-glycero-3-phospho-(1'-sn-glycero-3'-phosphate) + H2O = a 1,2-diacyl-sn-glycero-3-phospho-(1'-sn-glycerol) + phosphate [RHEA:33751]

Pathway: phosphatidylglycerol biosynthesis (phospholipid metabolism) in Pseudooceanicola algae.
